A KEGG organism pathway
Organism: Candidatus Mycalebacterium zealandia (Prokaryotes > Bacteria > Thermodesulfobacteriota > Mycalebacterium)
Derived from the reference map by orthology, which does not show that the pathway is active here.
Only part of this genome's gene assignments is listed here.

[Genes]
GKS04_03380: AAA family ATPase [K13525]

Name of this pathway: Protein processing in endoplasmic reticulum - Candidatus Mycalebacterium zealandia
KEGG pathway mzl04141
Class: Genetic Information Processing > Folding, sorting and degradation
